[NiFe] hydrogenase maturation in Caloramator quimbayensis

Class: Protein modification. Proteins placed by automatic annotation (unreviewed entries).

Member. Genes: SAMN05443428_10557 (A0A1T4X0W7)
  C-terminal L-cysteinyl-[HypE protein] + carbamoyl phosphate + ATP + H2O = C-terminal S-carboxamide-L-cysteinyl-[HypE protein] + AMP + phosphate + diphosphate + H(+) [RHEA:55636]
